Organism: Thiohalomonas denitrificans. Proteins placed by automatic annotation (unreviewed entries).

Sub-pathway: GMP from XMP (L-Gln route)
Step 1 of 1: GMP synthase (glutamine-hydrolyzing) (EC 6.3.5.2). Genes: guaA (SAMN03097708_00020, A0A1G5PHT2)
  XMP + L-glutamine + ATP + H2O = GMP + L-glutamate + AMP + diphosphate + 2 H(+) [RHEA:11680]

Pathway: GMP biosynthesis (purine metabolism) in Thiohalomonas denitrificans.
